Valine, leucine and isoleucine biosynthesis - Thiohalocapsa sp. PB-PSB1
KEGG pathway thip00290
Organism: Thiohalocapsa sp. PB-PSB1 (Prokaryotes > Bacteria > other Gammaproteobacteria > Thiohalocapsa)
Genes are placed on KEGG's reference pathway by orthology. The organism may not use every step.
Class: Metabolism > Amino acid metabolism

## Valine/isoleucine biosynthesis, pyruvate => valine / 2-oxobutanoate => isoleucine (module M00019, complete in this genome)
Step 1: Pyruvate => (S)-2-Acetolactate. (S)-2-Acetolactate + CO2 <=> 2 Pyruvate (R00226, EC 2.2.1.6). Catalysed by acetolactate synthase I/II/III large subunit: N838_20595, ilvB (N838_02315); acetolactate synthase I/III small subunit: ilvN (N838_20590).
Step 2: (S)-2-Acetolactate <=> 3-Hydroxy-3-methyl-2-oxobutanoic acid (R05071, EC 1.1.1.86). Catalysed by ketol-acid reductoisomerase: ilvC (N838_20585).
Step 3: 3-Hydroxy-3-methyl-2-oxobutanoic acid <=> (R)-2,3-Dihydroxy-3-methylbutanoate. (R)-2,3-Dihydroxy-3-methylbutanoate + NADP+ <=> 3-Hydroxy-3-methyl-2-oxobutanoic acid + NADPH + H+ (R04440, EC 1.1.1.86). Catalysed by ketol-acid reductoisomerase: ilvC.
* Alternative to steps 2-3: (S)-2-Acetolactate => (R)-2,3-Dihydroxy-3-methylbutanoate. (R)-2,3-Dihydroxy-3-methylbutanoate + NADP+ <=> (S)-2-Acetolactate + NADPH + H+ (R04439, EC 1.1.1.86). Catalysed by ketol-acid reductoisomerase: ilvC.
Step 4: (R)-2,3-Dihydroxy-3-methylbutanoate => 3-Methyl-2-oxobutanoic acid. (R)-2,3-Dihydroxy-3-methylbutanoate <=> 3-Methyl-2-oxobutanoic acid + H2O (R04441, EC 4.2.1.9). Catalysed by dihydroxy-acid dehydratase: ilvD (N838_27230).
Step 5: 3-Methyl-2-oxobutanoic acid => L-Valine. L-Valine + 2-Oxoglutarate <=> 3-Methyl-2-oxobutanoic acid + L-Glutamate (R01214, EC 2.6.1.42). Catalysed by branched-chain amino acid aminotransferase: N838_30645.
Step 6: New starting compound: 2-Oxobutanoate => (S)-2-Aceto-2-hydroxybutanoate. Pyruvate + 2-Oxobutanoate <=> (S)-2-Aceto-2-hydroxybutanoate + CO2 (R08648, EC 2.2.1.6). Catalysed by acetolactate synthase I/II/III large subunit: N838_20595, ilvB; acetolactate synthase I/III small subunit: ilvN.
Step 7: (S)-2-Aceto-2-hydroxybutanoate <=> (R)-3-Hydroxy-3-methyl-2-oxopentanoate (R05069, EC 1.1.1.86). Catalysed by ketol-acid reductoisomerase: ilvC.
Step 8: (R)-3-Hydroxy-3-methyl-2-oxopentanoate <=> (R)-2,3-Dihydroxy-3-methylpentanoate. (R)-2,3-Dihydroxy-3-methylpentanoate + NADP+ <=> (R)-3-Hydroxy-3-methyl-2-oxopentanoate + NADPH + H+ (R05068, EC 1.1.1.86). Catalysed by ketol-acid reductoisomerase: ilvC.
Step 9: (R)-2,3-Dihydroxy-3-methylpentanoate => (S)-3-Methyl-2-oxopentanoic acid. (R)-2,3-Dihydroxy-3-methylpentanoate <=> (S)-3-Methyl-2-oxopentanoic acid + H2O (R05070, EC 4.2.1.9). Catalysed by dihydroxy-acid dehydratase: ilvD.
Step 10: (S)-3-Methyl-2-oxopentanoic acid => L-Isoleucine. L-Isoleucine + 2-Oxoglutarate <=> (S)-3-Methyl-2-oxopentanoic acid + L-Glutamate (R02199, EC 2.6.1.42). Catalysed by branched-chain amino acid aminotransferase: N838_30645.

## Isoleucine biosynthesis, pyruvate => 2-oxobutanoate (module M00535, complete in this genome)
Step 1: Pyruvate => (R)-2-Methylmalate. Acetyl-CoA + Pyruvate + H2O <=> (R)-2-Methylmalate + CoA (R07399, EC 2.3.3.21). Catalysed by (R)-citramalate synthase: N838_31175.
Step 2: (R)-2-Methylmalate => 2-Methylmaleate. (R)-2-Methylmalate <=> 2-Methylmaleate + H2O (R03896, EC 4.2.1.35). Catalysed by 3-isopropylmalate/(R)-2-methylmalate dehydratase large subunit: leuC (N838_17660); 3-isopropylmalate/(R)-2-methylmalate dehydratase small subunit: leuD (N838_17655).
Step 3: 2-Methylmaleate => D-erythro-3-Methylmalate. 2-Methylmaleate + H2O <=> D-erythro-3-Methylmalate (R03898, EC 4.2.1.35). Catalysed by 3-isopropylmalate/(R)-2-methylmalate dehydratase large subunit: leuC; 3-isopropylmalate/(R)-2-methylmalate dehydratase small subunit: leuD.
Step 4: D-erythro-3-Methylmalate => 2-Oxobutanoate. 2-Oxobutanoate + CO2 + NADH + H+ <=> D-erythro-3-Methylmalate + NAD+ (R00994, EC 1.1.1.85). Catalysed by 3-isopropylmalate dehydrogenase: leuB (N838_17650).

## Leucine biosynthesis, 2-oxoisovalerate => 2-oxoisocaproate (module M00432, complete in this genome)
Step 1: 3-Methyl-2-oxobutanoic acid + Acetyl-CoA => alpha-Isopropylmalate. alpha-Isopropylmalate + CoA <=> Acetyl-CoA + 3-Methyl-2-oxobutanoic acid + H2O (R01213, EC 2.3.3.13). Catalysed by 2-isopropylmalate synthase: N838_30765, leuA (N838_03690).
Step 2: alpha-Isopropylmalate <=> (2R,3S)-3-Isopropylmalate. alpha-Isopropylmalate <=> 2-Isopropylmaleate + H2O (R03968, EC 4.2.1.33). Catalysed by 3-isopropylmalate/(R)-2-methylmalate dehydratase large subunit: leuC; 3-isopropylmalate/(R)-2-methylmalate dehydratase small subunit: leuD. Then: (2R,3S)-3-Isopropylmalate <=> 2-Isopropylmaleate + H2O (R04001, EC 4.2.1.33). Catalysed by 3-isopropylmalate/(R)-2-methylmalate dehydratase large subunit: leuC; 3-isopropylmalate/(R)-2-methylmalate dehydratase small subunit: leuD.
Step 3: (2R,3S)-3-Isopropylmalate => 4-Methyl-2-oxopentanoate. (2R,3S)-3-Isopropylmalate + NAD+ <=> (2S)-2-Isopropyl-3-oxosuccinate + NADH + H+ (R04426, EC 1.1.1.85). Catalysed by 3-isopropylmalate dehydrogenase: leuB. Then: 4-Methyl-2-oxopentanoate + CO2 <=> (2S)-2-Isopropyl-3-oxosuccinate (R01652). Non-enzymatic.

## Further reactions
* L-Threonine => 2-Oxobutanoate. L-Threonine <=> 2-Oxobutanoate + Ammonia (R00996, EC 4.3.1.19). Catalysed by threonine dehydratase: N838_23685, ilvA (N838_05325).
* L-Leucine <=> 4-Methyl-2-oxopentanoate. L-Leucine + 2-Oxoglutarate <=> 4-Methyl-2-oxopentanoate + L-Glutamate (R01090, EC 2.6.1.42). Catalysed by branched-chain amino acid aminotransferase: N838_30645.

## Modules complete in this genome
* Valine/isoleucine biosynthesis, pyruvate => valine / 2-oxobutanoate => isoleucine (M00019)
* Isoleucine biosynthesis, pyruvate => 2-oxobutanoate (M00535)
* Isoleucine biosynthesis, threonine => 2-oxobutanoate => isoleucine (M00570)
* Leucine biosynthesis, 2-oxoisovalerate => 2-oxoisocaproate (M00432)
